Betaine biosynthesis via choline pathway in Nonomuraea jiangxiensis

Class: Amine and polyamine biosynthesis. Proteins placed by automatic annotation (unreviewed entries).

Sub-pathway: betaine aldehyde from choline (cytochrome c reductase route)
Step 1 of 1: choline dehydrogenase (EC 1.1.99.1). Genes: SAMN05421869_111300 (A0A1G8VEG7)
  choline + A = betaine aldehyde + AH2 [RHEA:17433]
